Organism: Medicago truncatula
Source: MapMan bin assignment (PLAZA 5.0)

Genes assigned to this bin (3):
- Medtr1g045505
- Medtr1g069560
- Medtr2g055920

MapMan bin: Protein translocation > mitochondrion > outer mitochondrion membrane TOM translocation system > component Tom22
Identifier: 23.2.1.4
Parent bin: Protein translocation > mitochondrion > outer mitochondrion membrane TOM translocation system
